Glycine biosynthesis in Nitritalea halalkaliphila LW7

Class: Amino-acid biosynthesis. Proteins placed by automatic annotation (unreviewed entries).

Sub-pathway: glycine from L-serine
Step 1 of 1: glycine hydroxymethyltransferase (EC 2.1.2.1). Genes: glyA (A3SI_15156, I5BYY1)
  (6R)-5,10-methylene-5,6,7,8-tetrahydrofolate + glycine + H2O = (6S)-5,6,7,8-tetrahydrofolate + L-serine [RHEA:15481]
